# bZIP42 targets

Organism: Arabidopsis thaliana
Source: PlantRegMap
Method: promoter scan with the factor's binding motif, no further support

Genes with the motif in their promoter (420):
AT5G46670, AT1G74390, AT4G00695, AT3G18350, AT5G15820, AT1G55800, PI4K GAMMA 7, PSBO2, AT5G10400, AT1G53023, AT3G51540, PAS1, AT1G33102, EMB2804, AT5G54760, AT1G30974, AT1G19320, SQE6, MIR161, PAL3, PDF1.2c, AT2G30945, P5CR, AT1G07030, AT4G07675,
PRA1.A3, AT4G03480, AT2G17500, AT2G21520, AT1G03290, AT2G24205, AT3G01850, QQS, AT5G47930, AT2G02620, AT2G03040, AT3G32400, ALDH5F1, AT4G21740, CYP71B35, AT5G05330, AT3G16990, ORC1A, AT3G28770, AT2G29452, AT3G09162, AT4G18335, PDIL1-1, SAPX, AT2G13510,
AT1G21529, DCL4, ZFWD1, AT1G77810, AT3G58210, AT3G29375, ALAAT2, AT5G14150, RPN12b, AT1G51538, AT1G19330, MUB5, STY1, AT1G77520, CYP72A15, HAB1, AT5G05350, AT5G66052, AT2G34250, NRAMP4, bZIP16, ALP, AT1G52590, AT2G43340, AT1G08210,
AT5G07600, AT5G37200, ACX4, AT3G10210, AT3G04040, GAUT4, AT2G04190, AT1G27470, AT5G04030, CRK13, AT1G36380, BCCP2, MEB1, PUM23, CSD1, AT2G07200, AT2G06908, AT5G12460, RR1, AT2G36200, AT5G66050, HSL1, AT1G10095, AT5G32597, AT3G21781,
SK16, UBC32, AT5G33421, AT5G47420, AT3G11450, AT1G72130, AT3G08890, AT5G50560, AT3G49650, RABA1c, AT5G10590, MSRB5, AT1G54050, SIEL, AT2G22880, HCF208, SCRL1, ATSDI1, AT4G09270, AT4G20690, AT5G61670, HDG10, AT1G11230, AT1G01073, AT4G18920,
AT3G32090, AT2G01300, AT1G48840, AT2G25610, AT4G26310, ETP1, AT4G09750, AT4G11405, AT5G38130, CYCT1;2, AT4G22820, FIP2, AT4G08330, AT3G07730, AT2G27340, AT5G66480, AT3G20690, AT3G45965, HTA11, AT2G23540, POP1, AT2G28390, HAT2, HAOX1, RHS17,
AT3G32896, MED8, AT2G24130, AT2G34950, AT3G03100, RDR1, AT3G02340, AT1G51172, AT4G39050, SIGE, AT5G66520, AT5G18850, AT4G04221, AT2G41790, AT1G16960, RLP43, RLP16, AT2G03740, AT4G20700, RABA2D, MBD7, AT5G23890, SEX4, TBP1, PCL1,
CSA1, AT4G29610, HTB9, CPK30, AT4G11990, AT3G07510, AT4G01610, AT5G64980, ABA3, AT3G46720, AT1G20480, AT4G09220, AT2G45840, ATCSA-1, AT5G16650, AT1G07450, AT5G42050, AT2G21030, AT1G15885, ATG8E, P5CS2, AT3G56750, HAC2, AT4G25707, AT3G13882,
AT5G58575, GolS6, FRO3, AT1G34420, MAPR2, AT3G05675, CLH1, AT1G34630, ATSPO11-1, WOX5, BRCA2B, CYP71B23, AT4G31330, WOX11, AT4G11845, XPB1, AT1G74400, ASIL1, AT2G04500, AT3G15450, AT1G34418, AT2G05642, AT4G02005, AT1G80555, AT5G65360,
AT5G11230, SDF2, AT1G76740, BZIP53, AT5G28150, AT2G15325, AT5G27760, AT1G05340, AT1G53290, CS26, ckl4, AT4G19550, ATS3, PnsL2, AT2G48030, AT3G31401, HOL2, CHX3, AT3G18360, GH9A1, GAMMA CA3, SUVH9, AT1G26799, AT1G63290, HDT4,
AAPT2, ASPGB1, AT3G55910, AT2G09990, AT1G75740, AT1G49952, BCE2, GAPCP-1, AT3G20170, RLK, AT2G32315, AT3G29305, AT5G50140, SYP41, SQP1, HR2, AT5G22788, ALIS5, AT1G48830, XERO1, AT4G11800, AT2G46850, AT3G44115, VHP2;2, AT5G02815,
AT5G57100, AT1G20816, KOM, GolS10, AT1G27480, AT2G06555, LPP3, AT3G06570, AT1G67105, CESA1, AT3G22090, AT1G74510, AT5G64380, AT2G10608, AT3G48390, STP6, AT3G14140, COG0212, AT5G14160, AT5G17660, AT3G02330, AT2G35540, AT4G30060, AT5G39785, PYE,
RAB28, MTSSB, DHAR2, AT1G69800, AT5G09445, AT3G49840, SFP1, GRP2, ATG8G, AT4G34975, PDX1.1, AT3G18362, AT5G40290, AT2G27660, EMB2766, AT5G45745, BHLH92, AT1G68820, AT3G09100, AT3G63290, AT5G59990, AT1G24580, AT1G78995, emb2171, AT5G02570,
AT2G15555, AT5G66660, AT1G16790, AT2G04690, AT5G63380, AT2G04845, VDAC1, SAH7, UGE1, ACO2, AT1G80550, AT2G13450, AT3G62422, AT5G17670, AT3G51530, WNK7, AT4G26670, CID6, LBD1, AT1G52600, AT5G47590, AT2G46535, AT5G40860, AT1G19680, AT1G18773,
SESA1, SEC61 BETA, SDC, AT2G27330, AT4G18090, IRX3, AT1G07080, AT3G51250, RABG3E, AGL50, CYCD1;1, AT4G38380, AT5G27470, ATCG00450, AT3G08880, AT4G31010, AT1G18090, AT4G04223, AT3G50940, AT3G27680, AT1G18830, AT1G64580, CLT3, AT3G46630, RABA2c,
EPC1, BRCA2(IV), AT5G45690, AT5G62400, ABCB18, AT5G02220, AT2G18570, ACC2, WAKL4, SUN2, AT2G04850, STE1, HMGA, ZIFL1, AT1G01830, AT4G15080, BGLU46, AT1G26665, AT2G32320, AT3G20380, AT5G50660, AT1G54095, AT5G26990, AGL49, EMB975,
AT5G25430, MSH6, AT5G45790, IMPA-6, AT3G19000, AT3G01740, AT3G57970, CRR3, AT4G24630, LEA4-5, AT3G25400, HHP3, AT2G31005, AT1G05785, ATTPPA, AT2G41090, YSL8, ENODL8, UGT84A2, DUF6

Transcription factor gene: AT3G30530
Family: bZIP
Product: basic leucine-zipper 42
